Predicted complex QTRT1-TAS1R2
Organism: Homo sapiens
Complex Portal accession: CPX-23377

Components:
- TAS1R2 (Taste receptor type 1 member 2, UniProt Q8TE23)
- QTRT1 (Queuine tRNA-ribosyltransferase catalytic subunit 1, UniProt Q9BXR0)

hu.MAP: huMAP3_03181.1
Evidence: machine learning method evidence used in automatic assertion (ECO:0008004)